KBase model GCF_000263735.1: genome-scale metabolic model of Pyrococcus sp. ST04

The model has 727 reactions, 732 metabolites and 339 genes. Metabolites by compartment: cytosol 674, extracellular space 58.
The model file names no subsystems; reactions are grouped by the subsystem or pathway that their identifiers have in BiGG, VMH, KEGG or MetaCyc, so a group may be only a fragment of its pathway.

Subsystems (reactions, genes):
- Reactions with no subsystem: 139, 53
- Exchange and demand reactions: 60, 0
- Transport: 42, 21
- Purine metabolism: 29, 22
- Pyrimidine metabolism: 25, 18
- Porphyrin and chlorophyll metabolism: 24, 8
- Glycine, serine and threonine metabolism: 20, 26
- Phenylalanine, tyrosine and tryptophan biosynthesis: 19, 18
- Lipopolysaccharide biosynthesis: 18, 0
- Glycerophospholipid metabolism: 16, 2
- Glycolysis / Gluconeogenesis: 14, 19
- Fatty acid biosynthesis: 14, 2
- Cysteine and methionine metabolism: 12, 11
- Pantothenate and CoA biosynthesis: 11, 9
- Arginine and proline metabolism: 11, 8
- Ubiquinone and other terpenoid-quinone biosynthesis: 11, 3
- Histidine metabolism: 10, 9
- Alanine, aspartate and glutamate metabolism: 10, 11
- Terpenoid backbone biosynthesis: 10, 3
- Folate biosynthesis: 10, 2
- Lipopolysaccharide Biosynthesis / Recycling: 10, 0
- Nicotinate and nicotinamide metabolism: 9, 8
- Transport, Inner Membrane: 9, 16
- Valine, leucine and isoleucine biosynthesis: 9, 6
- Amino sugar and nucleotide sugar metabolism: 9, 6
- Pentose phosphate pathway: 9, 7
- Riboflavin metabolism: 9, 0
- Lysine biosynthesis: 8, 4
- Oxidative Phosphorylation: 7, 3
- Citrate cycle (TCA cycle): 6, 5
- Thiamine metabolism: 6, 5
- Inorganic Ion Transport and Metabolism: 6, 3
- Peptidoglycan biosynthesis: 6, 2
- Streptomycin biosynthesis: 5, 6
- Methane metabolism: 4, 3
- Starch and sucrose metabolism: 4, 2
- Glyoxylate and dicarboxylate metabolism: 4, 4
- Pyruvate metabolism: 4, 4
- L-lysine biosynthesis V: 4, 4
- Valine, leucine and isoleucine degradation: 4, 2
- Fatty Acid Degradation: 4, 0
- Fructose and mannose metabolism: 3, 4
- Inositol phosphate metabolism: 3, 2
- Cofactor and Prosthetic Group Biosynthesis: 3, 2
- D-Glutamine and D-glutamate metabolism: 3, 0
- Cell Envelope Biosynthesis: 3, 0
- One carbon pool by folate: 3, 0
- Phenylalanine metabolism: 2, 5
- Tyrosine metabolism: 2, 1
- Transport, extracellular: 2, 1
- Transport, Vacuolar: 2, 1
- Propanoate metabolism: 2, 7
- Threonine and Lysine Metabolism: 2, 1
- superpathway of chorismate metabolism: 2, 1
- Glutathione metabolism: 2, 3
- Vitamin B6 metabolism: 2, 5
- Glycerolipid metabolism: 2, 1
- Fatty Acid Metabolism: 2, 0
- beta-Alanine metabolism: 2, 0
- Caffeine metabolism: 2, 0
- Lipid A-core biosynthesis (E. coli K-12): 2, 0
- Fatty acid synthesis: 2, 0
- Alternate Carbon Metabolism: 1, 2
- (aminomethyl)phosphonate degradation: 1, 1
- Cysteine Metabolism: 1, 1
- Purine and Pyrimidine Biosynthesis: 1, 3
- Peptidoglycan Metabolism: 1, 1
- Aminobenzoate degradation: 1, 1
- Synthesis and degradation of ketone bodies: 1, 1
- Pentose and glucuronate interconversions: 1, 1
- Lipoic acid metabolism: 1, 1
- choline-O-sulfate degradation: 1, 4
- Lysine degradation: 1, 0
- Galactose metabolism: 1, 2
- Oxidoreduction of electron transfer metabolites: 1, 8
- Carbon fixation in photosynthetic organisms: 1, 2
- Methionine and cysteine metabolism: 1, 1
- Central Metabolism: 1, 7
- Channel-type facilitator: 1, 3
- Styrene degradation: 1, 1
- Nucleotide Metabolism: 1, 1
- arsenic detoxification (mammals): 1, 2
- superpathway of histidine, purine, and pyrimidine biosynthesis: 1, 3
- Tryptophan metabolism: 1, 1
- superpathway of purine nucleotides de novo biosynthesis II: 1, 1
- Nucleotide Salvage Pathway: 1, 0
- superpathway of phospholipid biosynthesis I (bacteria): 1, 0
- Valine, leucine, and isoleucine metabolism: 1, 0
- L-leucine degradation I: 1, 0
- L-isoleucine degradation I: 1, 0
- Toluene degradation: 1, 0
- D-Alanine metabolism: 1, 0
- UTP and CTP dephosphorylation II: 1, 0
- L-lysine biosynthesis I: 1, 0
- Chloroalkane and chloroalkene degradation: 1, 0
- Teichoic acid biosynthesis: 1, 0
- superpathway of (Kdo)2-lipid A biosynthesis: 1, 0
- Sulfur metabolism: 1, 0
- Biosynthesis of unsaturated fatty acids: 1, 0
- Proline Metabolism: 1, 0

Biomass reaction GramNegativeBiomass auto biomass: 35.5403 H2O + 40.1102 ATP + 0.00309647 NAD + 0.00309647 NADP + 0.00309647 CoA + 0.00309647 FAD + 0.00309647 Pyridoxal phosphate + 0.00309647 S-Adenosyl-L-methionine + 0.219088 L-Glutamate + 0.00309647 Heme + 0.00309647 Mn2+ + 0.50987 Glycine + 0.00309647 Zn2+ + 0.427934 L-Alanine + 0.135407 GTP + 0.285438 L-Lysine + 0.200831 L-Aspartate + 0.00309647 GSH + 0.00309647 Sulfate + 0.246697 L-Arginine + 0.0841036 CTP + 0.219088 L-Glutamine + 0.179456 L-Serine + 0.00309647 TPP + 0.00309647 Cu2+ + 0.127801 L-Methionine + 0.0908319 UTP + 0.00309647 Ca2+ + 0.0472019 L-Tryptophan + 0.154519 L-Phenylalanine + 0.120677 L-Tyrosine + 0.0761465 L-Cysteine + 0.00309647 Tetrahydrofolate + 0.00309647 Cl- + 0.375389 L-Leucine + 0.0184893 dATP + 0.00309647 Putrescine + 0.0792636 L-Histidine + 0.184355 L-Proline + 0.200831 L-Asparagine + 0.00309647 Co2+ + 0.352233 L-Valine + 0.211073 L-Threonine + 0.00309647 Calomide + 0.00309647 10-Formyltetrahydrofolate + 0.00309647 K+ + 0.00309647 Riboflavin + 0.0135546 dGTP + 0.00309647 Mg + 0.00309647 Spermidine + 0.241799 L-Isoleucine + 0.00309647 5-Methyltetrahydrofolate + 0.0135546 dCTP + 0.0184893 TTP + 0.00309647 Siroheme + 0.0250106 Bactoprenyl diphosphate + 0.00309647 Fe2+ + 0.00309647 fe3 + 0.00309647 ACP + 0.00309647 2-Demethylmenaquinone 8 + 0.0250106 core oligosaccharide lipid A + 0.00309647 Menaquinone 8 + 0.010648 phosphatidylethanolamine dioctadecanoyl + 0.010648 Phosphatidylglycerol dioctadecanoyl + 0.00309647 Ubiquinone-8 + 0.0250106 Peptidoglycan polymer (n subunits) + 0.010648 Diisoheptadecanoylphosphatidylethanolamine + 0.010648 Dianteisoheptadecanoylphosphatidylethanolamine + 0.010648 Diisoheptadecanoylphosphatidylglycerol + 0.010648 Dianteisoheptadecanoylphosphatidylglycerol + 0.010648 Stearoylcardiolipin (B. subtilis) + 0.010648 Isoheptadecanoylcardiolipin (B. subtilis) + 0.010648 Anteisoheptadecanoylcardiolipin (B. subtilis) + Protein biosynthesis + DNA replication + RNA transcription => 40 ADP + 39.9969 Phosphate + 0.484606 PPi + 40 H+ + 0.00309647 Dimethylbenzimidazole + 0.00309647 Cobinamide + Biomass + 0.00309647 apo-ACP + 0.0250106 Peptidoglycan polymer (n-1 subunits)